# FoxO signaling pathway - Monodelphis domestica (gray short-tailed opossum)
KEGG pathway mdo04068
Organism: Monodelphis domestica (gray short-tailed opossum) (Eukaryotes > Animals > Mammals > Didelphimorphia)
Derived from the reference map by orthology, which does not show that the pathway is active here.
Class: Environmental Information Processing > Signal transduction

The forkhead box O (FOXO) family of transcription factors regulates the expression of genes in cellular physiological events including apoptosis, cell-cycle control, glucose metabolism, oxidative stress resistance, and longevity. A central regulatory mechanism of FOXO proteins is phosphorylation by the serine-threonine kinase Akt/protein kinase B (Akt/PKB), downstream of phosphatidylinositol 3-kinase (PI3K), in response to insulin or several growth factors. Phosphorylation at three conserved residues results in the export of FOXO proteins from the nucleus to the cytoplasm, thereby decreasing expression of FOXO target genes. In contrast, the stress-activated c-Jun N-terminal kinase (JNK) and the energy sensing AMP-activated protein kinase (AMPK), upon oxidative and nutrient stress stimuli phosphorylate and activate FoxOs. Aside from PKB, JNK and AMPK, FOXOs are regulated by multiple players through several post-translational modifications, including phosphorylation, but also acetylation, methylation and ubiquitylation.

[Interactions and regulation (reference wiring, genes placed by orthology)]
- TGFB1/TGFB2/TGFB3 activates TGFBR1/TGFBR2.
- TGFBR1/TGFBR2 activates SMAD3.
- ADP activates STK11.
- STK11 activates PRKAA1 group (PRKAA1, PRKAA2, PRKAB2, PRKAB1, PRKAG3, PRKAG2, PRKAG1) and FOXO1 group (FOXO1, FOXO3, FOXO4, FOXO6) by phosphorylation.
- PRKAA1 group activates FOXO1 group by phosphorylation.
- AMP activates STK11.
- SMAD4 activates SMAD3.
- MAPK9/MAPK10 activates FOXO1 group by phosphorylation.
- STK4 activates FOXO1 group by phosphorylation.
- NLK inhibits FOXO1 group by phosphorylation.
- IGF1 activates IGF1R.
- IGF1R activates IRS1 group (IRS1, IRS2, IRS4, 103100498 [IRS3]).
- IRS1 group activates PIK3CA group (PIK3CA, PIK3CB, PIK3CD, PIK3R1, PIK3R2, PIK3R3).
- PIK3CA group activates Phosphatidylinositol-3,4,5-trisphosphate.
- Phosphatidylinositol-3,4,5-trisphosphate activates PDPK1.
- PDPK1 activates CHUK/IKBKB, AKT2/AKT1/AKT3 and SGK1/SGK2/SGK3 by phosphorylation.
- SGK1/SGK2/SGK3 inhibits FOXO1 group by phosphorylation.
- AKT2/AKT1/AKT3 activates CHUK/IKBKB by phosphorylation.
- AKT2/AKT1/AKT3 inhibits FOXO1 group by phosphorylation.
- CHUK/IKBKB inhibits FOXO1 group by phosphorylation.
- CHUK/IKBKB inhibits PTEN.
- PTEN inhibits Phosphatidylinositol-3,4,5-trisphosphate by dephosphorylation.
- INSR activates IRS1 group.
- SETD7 inhibits FOXO1 group by methylation.
- L-Glutamate activates GRM1.
- GRM1 binds HOMER2/HOMER3/HOMER1.
- HOMER2/HOMER3/HOMER1 indirectly activates PIK3CA group.
- IL6 indirectly activates STAT3.
- STAT3 activates FOXO1 group.
- IL10 indirectly activates STAT3.
- CSNK1E activates FOXO1 group by phosphorylation.
- MAPK12 group (MAPK12, MAPK11, MAPK14, MAPK13) activates FOXO1 group by phosphorylation.
- PRMT1 activates FOXO1 group by methylation.
- USP7 inhibits FOXO1 group.
- FOXO1 group induces expression of CCNB1/CCNB2/CCNB3, CCND1/CCND2, CCNG2, CDKN2B, CDKN2D, CDKN1A, CDKN1B, RBL2, PLK1 group (PLK1, PLK2, PLK3, PLK4), GADD45G/GADD45B/GADD45A, BCL2L11, TNFSF10, BNIP3, ATG12, GABARAP group (GABARAP, GABARAPL1, GABARAPL2, 100010204 [GABARAP]), CAT, SOD2, ATM, PCK1/PCK2, G6PC1/G6PC3/G6PC2, IL7R, KLF2, S1PR1/S1PR4, RAG1/RAG2, FBXO32/FBXO25 and DEPP1.
- EGF activates EGFR.
- EGFR activates GRB2.
- GRB2 activates SOS2/SOS1.
- SOS2/SOS1 activates HRAS group (HRAS, KRAS, NRAS, 100022523 [NRAS]).
- HRAS group activates BRAF/RAF1/ARAF.
- BRAF/RAF1/ARAF activates MAP2K1/MAP2K2 by phosphorylation.
- MAP2K1/MAP2K2 activates MAPK3/MAPK1 by phosphorylation.
- MAPK3/MAPK1 inhibits FOXO1 group by phosphorylation.

[Genes]
- S1PR4 (100010030): sphingosine-1-phosphate receptor 4 [K04293]
- CCNG2 (100010123): cyclin G2 [K10146]
- SMAD4 (100010143): SMAD family member 4 [K04501]
- RAG2 (100010149): recombination activating 2 [K10988]
- 100010204: gamma-aminobutyric acid receptor-associated protein-like 1 [K08341]
- GADD45G (100010225): growth arrest and DNA damage inducible gamma [K04402]
- MAPK12 (100010279): mitogen-activated protein kinase 12 [K04441; EC 2.7.11.24]
- TNFSF10 (100010299): tumor necrosis factor superfamily member 10 [K04721]
- HOMER2 (100010352): homer scaffolding protein 2 [K15010]
- PIK3CA (100010412): phosphatidylinositol-4,5-bisphosphate 3-kinase catalytic subunit alpha [K00922; EC 2.7.1.153]
- PLK4 (100010836): polo like kinase 4 [K08863; EC 2.7.11.21]
- MAPK11 (100010891): mitogen-activated protein kinase 11 [K04441; EC 2.7.11.24]
- PRKAG3 (100011008): protein kinase AMP-activated non-catalytic subunit gamma 3 [K07200]
- G6PC1 (100011161): glucose-6-phosphatase catalytic subunit [K01084; EC 3.1.3.9]
- RAG1 (100011241): recombination activating 1 [K10628; EC 2.3.2.27]
- STAT3 (100011382): signal transducer and activator of transcription 3 [K04692]
- TGFBR1 (100011507): transforming growth factor beta receptor 1 [K04674; EC 2.7.11.30]
- CDKN2D (100012509): cyclin dependent kinase inhibitor 2D [K06623]
- MAPK3 (100012916): mitogen-activated protein kinase 3 [K04371; EC 2.7.11.24]
- PTEN (100013036): phosphatase and tensin homolog [K01110; EC 3.1.3.16, 3.1.3.48, 3.1.3.67]
- CCND1 (100013257): cyclin D1 [K04503]
- FOXO4 (100013509): forkhead box O4 [K12358]
- FOXG1 (100013551): forkhead box G1 [K09385]
- PRKAA1 (100013711): protein kinase AMP-activated catalytic subunit alpha 1 [K07198; EC 2.7.11.31]
- PRKAB2 (100013848): protein kinase AMP-activated non-catalytic subunit beta 2 [K07199]
- CREBBP (100013876): CREB binding protein [K04498; EC 2.3.1.48]
- PRKAB1 (100014200): protein kinase AMP-activated non-catalytic subunit beta 1 [K07199]
- AKT2 (100014564): AKT serine/threonine kinase 2 [K04456; EC 2.7.11.1]
- GADD45B (100014651): growth arrest and DNA damage inducible beta [K04402]
- KLF2 (100014710): Kruppel like factor 2 [K17845]
- CDKN1B (100014923): cyclin dependent kinase inhibitor 1B [K06624]
- SLC2A4 (100015271): solute carrier family 2 member 4 [K07191]
- RAF1 (100015410): Raf-1 proto-oncogene, serine/threonine kinase [K04366; EC 2.7.11.1]
- SIRT1 (100015574): sirtuin 1 [K11411; EC 2.3.1.286]
- CSNK1E (100016065): casein kinase I [K08960; EC 2.7.11.1]
- CCND2 (100016259): cyclin D2 [K10151]
- GABARAP (100016545): GABA type [K08341]
- HOMER3 (100016861): homer scaffolding protein 3 [K15010]
- GADD45A (100016952): growth arrest and DNA damage inducible alpha [K04402]
- PIK3CB (100017332): phosphatidylinositol-4,5-bisphosphate 3-kinase catalytic subunit beta [K00922; EC 2.7.1.153]
- TGFB2 (100017548): transforming growth factor beta 2 [K13376]
- ARAF (100017615): A-Raf proto-oncogene, serine/threonine kinase [K08845; EC 2.7.11.1]
- TGFB3 (100017937): transforming growth factor beta 3 [K13377]
- MAP2K2 (100018044): mitogen-activated protein kinase kinase 2 [K04369; EC 2.7.12.2]
- MAP2K1 (100018410): mitogen-activated protein kinase kinase 1 [K04368; EC 2.7.12.2]
- USP7 (100018496): ubiquitin specific peptidase 7 [K11838; EC 3.4.19.12]
- SMAD3 (100018703): SMAD family member 3 [K23605]
- PDPK1 (100018830): 3-phosphoinositide-dependent protein kinase 1 [K06276; EC 2.7.11.1]
- PRKAG2 (100018968): protein kinase AMP-activated non-catalytic subunit gamma 2 [K07200]
- PRKAA2 (100019066): protein kinase AMP-activated catalytic subunit alpha 2 [K07198; EC 2.7.11.31]
- GABARAPL1 (100019121): GABA type [K08341]
- RBL2 (100019136): RB transcriptional corepressor like 2 [K16332]
- TGFB1 (100019183): transforming growth factor beta 1 [K13375]
- PIK3R1 (100019317): phosphoinositide-3-kinase regulatory subunit 1 [K02649]
- NLK (100019356): nemo like kinase [K04468; EC 2.7.11.24]
- CCNB1 (100019387): cyclin B1 [K05868]
- CCNB2 (100019727): cyclin B2 [K21770]
- AKT1 (100019947): AKT serine/threonine kinase 1 [K04456; EC 2.7.11.1]
- IGF1R (100020095): insulin like growth factor 1 receptor [K05087; EC 2.7.10.1]
- SKP2 (100020421): S-phase kinase associated protein 2 [K03875]
- IL7R (100020565): interleukin 7 receptor [K05072]
- CCNB3 (100020720): cyclin B3 [K21771]
- IGF1 (100021295): insulin like growth factor 1 [K05459]
- MDM2 (100021398): MDM2 proto-oncogene [K06643; EC 2.3.2.27]
- FOXO1 (100021587): forkhead box O1 [K07201]
- FOXO3 (100021705): forkhead box O3 [K09408]
- IRS1 (100021838): insulin receptor substrate 1 [K16172]
- CDKN2B (100021947): cyclin dependent kinase inhibitor 2B [K04685]
- STK11 (100022246): serine/threonine kinase 11 [K07298; EC 2.7.11.1]
- 100022523: GTPase NRas-like [K07828]
- G6PC3 (100022847): glucose-6-phosphatase catalytic subunit 3 [K01084; EC 3.1.3.9]
- GRB2 (100022894): growth factor receptor bound protein 2 [K04364]
- IRS2 (100023831): insulin receptor substrate 2 [K07187]
- BNIP3 (100023861): BCL2 interacting protein 3 [K15464]
- BRAF (100024057): B-Raf proto-oncogene, serine/threonine kinase [K04365; EC 2.7.11.1]
- STK4 (100024136): serine/threonine kinase 4 [K04411]
- PIK3CD (100024769): phosphatidylinositol-4,5-bisphosphate 3-kinase catalytic subunit delta [K00922; EC 2.7.1.153]
- PLK3 (100024987): polo like kinase 3 [K08862; EC 2.7.11.21]
- IRS4 (100025395): insulin receptor substrate 4 [K07187]
- SGK1 (100025435): serum/glucocorticoid regulated kinase 1 [K13302; EC 2.7.11.1]
- FBXO32 (100026040): F-box protein 32 [K10305]
- MAPK14 (100026324): mitogen-activated protein kinase 14 [K04441; EC 2.7.11.24]
- GRM1 (100026724): glutamate metabotropic receptor 1 [K04603]
- ATM (100026797): ATM serine/threonine kinase [K04728; EC 2.7.11.1]
- INSR (100027215): insulin receptor [K04527; EC 2.7.10.1]
- AKT3 (100027373): AKT serine/threonine kinase 3 [K04456; EC 2.7.11.1]
- PLK1 (100027403): polo like kinase 1 [K06631; EC 2.7.11.21]
- SETD7 (100027436): SET domain containing lysine methyltransferase 7 [K11431; EC 2.1.1.364]
- PCK1 (100027540): phosphoenolpyruvate carboxykinase 1 [K01596; EC 4.1.1.32]
- CHUK (100027952): conserved helix-loop-helix ubiquitous kinase [K04467; EC 2.7.11.10]
- MAPK9 (100028089): mitogen-activated protein kinase 9 [K04440; EC 2.7.11.24]
- MAPK1 (100028096): mitogen-activated protein kinase 1 [K04371; EC 2.7.11.24]
- EP300 (100028102): E1A binding protein p300 [K04498; EC 2.3.1.48]
- FBXO25 (100028604): F-box protein 25 [K10305]
- MAPK13 (100028821): mitogen-activated protein kinase 13 [K04441; EC 2.7.11.24]
- CDKN1A (100029103): cyclin dependent kinase inhibitor 1A [K06625]
- SGK3 (100029120): serine/threonine-protein kinase Sgk3 [K13304; EC 2.7.11.1]
- GABARAPL2 (100029139): GABA type [K08341]
- ATG12 (100029238): autophagy related 12 [K08336]
- SOS2 (100029256): SOS Ras/Rho guanine nucleotide exchange factor 2 [K03099]
- EGFR (100029625): epidermal growth factor receptor [K04361; EC 2.7.10.1]
- PRMT1 (100030232): protein arginine methyltransferase 1 [K11434; EC 2.1.1.319]
- PCK2 (100030700): phosphoenolpyruvate carboxykinase 2, mitochondrial [K01596; EC 4.1.1.32]
- CAT (100031495): catalase [K03781; EC 1.11.1.6]
- TGFBR2 (100031897): transforming growth factor beta receptor 2 [K04388; EC 2.7.11.30]
- PLK2 (100032162): polo like kinase 2 [K08861; EC 2.7.11.21]
- SOD2 (100032426): superoxide dismutase 2 [K04564; EC 1.15.1.1]
- FOXO6 (100032561): forkhead box O6 [K17847]
- HOMER1 (100032598): homer scaffolding protein 1 [K15010]
- SGK2 (100032629): SGK2, serine/threonine kinase 2 [K13303; EC 2.7.11.1]
- PIK3R2 (100032726): phosphoinositide-3-kinase regulatory subunit 2 [K02649]
- PRKAG1 (100032744): protein kinase AMP-activated non-catalytic subunit gamma 1 [K07200]
- HRAS (100032921): HRas proto-oncogene, GTPase [K02833]
- S1PR1 (100032972): sphingosine-1-phosphate receptor 1 [K04288]
- IKBKB (100033031): inhibitor of nuclear factor kappa [K07209; EC 2.7.11.10]
- BCL2L11 (100033215): BCL2 like 11 [K16341]
- IL10 (100616748): interleukin 10 [K05443]
- PIK3R3 (100616957): phosphoinositide-3-kinase regulatory subunit 3 [K02649]
- SOS1 (100618058): SOS Ras/Rac guanine nucleotide exchange factor 1 [K03099]
- MAPK10 (100618895): mitogen-activated protein kinase 10 [K04440; EC 2.7.11.24]
- EGF (100619143): epidermal growth factor [K04357]
- G6PC2 (100619897): glucose-6-phosphatase catalytic subunit 2 [K01084; EC 3.1.3.9]
- 103092862: E3 ubiquitin-protein ligase Mdm2-like [K06643; EC 2.3.2.27]
- 103100498: insulin receptor substrate 1-B-like [K17445]
- IL6 (103104339): interleukin 6 [K05405]
- DEPP1 (103105372): chromosome 1 open reading frame, human C10orf10 [K27679]
- KRAS (554186): KRAS proto-oncogene, GTPase [K07827]
- NRAS (554197): neuroblastoma RAS viral oncogene homolog [K07828]

[Compounds on the reference map, across all species]
ADP; AMP; L-Glutamate; D-Glucose; Phosphatidylinositol-3,4,5-trisphosphate

[Related pathways]
- Glycolysis / Gluconeogenesis; Citrate cycle (TCA cycle); Oxidative phosphorylation; MAPK signaling pathway; Cell cycle; Ubiquitin mediated proteolysis; Autophagy - animal; PI3K-Akt signaling pathway; Apoptosis; TGF-beta signaling pathway; JAK-STAT signaling pathway; Insulin signaling pathway
